Organism: Aquirufa nivalisilvae HME7025, genome GCF_003143535.1 (Bacteroidota); 17 of 20 orthologous groups of one pathway present.

- PurF, Glutamine phosphoribosylpyrophosphate amidotransferase (COG0034; EC 2.4.2.14): HME7025_RS10795 (WP_109323911.1, 638 aa)
  5-phospho-beta-D-ribosylamine + L-glutamate + diphosphate = 5-phospho-alpha-D-ribose 1-diphosphate + L-glutamine + H2O
- PurD, Phosphoribosylamine-glycine ligase (COG0151; EC 6.3.4.13): HME7025_RS11930 (WP_109324330.1, 428 aa)
  5-phospho-beta-D-ribosylamine + glycine + ATP = N(1)-(5-phospho-beta-D-ribosyl)glycinamide + ADP + phosphate + H(+)
- PurN, Folate-dependent phosphoribosylglycinamide formyltransferase (COG0299; EC 2.1.2.2): HME7025_RS02320 (WP_109322090.1, 189 aa)
  N(1)-(5-phospho-beta-D-ribosyl)glycinamide + (6R)-10-formyltetrahydrofolate = N(2)-formyl-N(1)-(5-phospho-beta-D-ribosyl)glycinamide + (6S)-5,6,7,8-tetrahydrofolate + H(+)
- PurU, Formyltetrahydrofolate hydrolase (COG0788; EC 3.5.1.10): HME7025_RS02510 (WP_109322126.1, 277 aa)
  (6R)-10-formyltetrahydrofolate + H2O = (6S)-5,6,7,8-tetrahydrofolate + formate + H(+)
- PurL1, Phosphoribosylformylglycinamidine (FGAM) synthase, synthetase domain (COG0046; EC 6.3.5.3): HME7025_RS05805 (WP_109325021.1, 742 aa)
  N(2)-formyl-N(1)-(5-phospho-beta-D-ribosyl)glycinamide + L-glutamine + ATP + H2O = 2-formamido-N(1)-(5-O-phospho-beta-D-ribosyl)acetamidine + L-glutamate + ADP + phosphate + H(+)
- PurL2, Phosphoribosylformylglycinamidine (FGAM) synthase, glutamine amidotransferase domain (COG0047; EC 6.3.5.3): HME7025_RS04755 (WP_109322541.1, 225 aa)
  N(2)-formyl-N(1)-(5-phospho-beta-D-ribosyl)glycinamide + L-glutamine + ATP + H2O = 2-formamido-N(1)-(5-O-phospho-beta-D-ribosyl)acetamidine + L-glutamate + ADP + phosphate + H(+)
- PurS, Phosphoribosylformylglycinamidine (FGAM) synthase, PurS subunit (COG1828; EC 6.3.5.3): HME7025_RS08625 (WP_109323245.1, 83 aa)
  N(2)-formyl-N(1)-(5-phospho-beta-D-ribosyl)glycinamide + L-glutamine + ATP + H2O = 2-formamido-N(1)-(5-O-phospho-beta-D-ribosyl)acetamidine + L-glutamate + ADP + phosphate + H(+)
- PurM, Phosphoribosylaminoimidazole (AIR) synthetase (COG0150; EC 6.3.3.1): HME7025_RS00270 (WP_193495339.1, 388 aa)
  2-formamido-N(1)-(5-O-phospho-beta-D-ribosyl)acetamidine + ATP = 5-amino-1-(5-phospho-beta-D-ribosyl)imidazole + ADP + phosphate + H(+)
- PurK, Phosphoribosylaminoimidazole carboxylase (NCAIR synthetase) (COG0026; EC 6.3.4.18): HME7025_RS02445 (WP_109322113.1, 380 aa)
  5-amino-1-(5-phospho-beta-D-ribosyl)imidazole + hydrogencarbonate + ATP = 5-carboxyamino-1-(5-phospho-D-ribosyl)imidazole + ADP + phosphate + 2 H(+)
- PurE, Phosphoribosylcarboxyaminoimidazole (NCAIR) mutase (COG0041; EC 5.4.99.18): HME7025_RS02450 (WP_109322114.1, 162 aa)
  5-carboxyamino-1-(5-phospho-D-ribosyl)imidazole + H(+) = 5-amino-1-(5-phospho-D-ribosyl)imidazole-4-carboxylate
- PurC, Phosphoribosylaminoimidazole-succinocarboxamide (SAICAR) synthase (COG0152; EC 6.3.2.6): HME7025_RS07030 (WP_109322957.1, 315 aa)
  5-amino-1-(5-phospho-D-ribosyl)imidazole-4-carboxylate + L-aspartate + ATP = (2S)-2-[5-amino-1-(5-phospho-beta-D-ribosyl)imidazole-4-carboxamido]succinate + ADP + phosphate + 2 H(+)
- PurB, Adenylosuccinate lyase (COG0015; EC 4.3.2.2): HME7025_RS01795 (WP_109321995.1, 454 aa)
  (1) N(6)-(1,2-dicarboxyethyl)-AMP = fumarate + AMP. (2) (2S)-2-[5-amino-1-(5-phospho-beta-D-ribosyl)imidazole-4-carboxamido]succinate = 5-amino-1-(5-phospho-beta-D-ribosyl)imidazole-4-carboxamide + fumarate
- PurH, Phosphoribosylaminoimidazolecarboxamide formyltransferase (AICAR transformylase) (COG0138; EC 2.1.2.3): HME7025_RS09775 (WP_109323458.1, 506 aa)
  (6R)-10-formyltetrahydrofolate + 5-amino-1-(5-phospho-beta-D-ribosyl)imidazole-4-carboxamide = 5-formamido-1-(5-phospho-D-ribosyl)imidazole-4-carboxamide + (6S)-5,6,7,8-tetrahydrofolate
- PurA, Adenylosuccinate synthase (COG0104; EC 6.3.4.4): HME7025_RS03380 (WP_109322292.1, 426 aa)
  IMP + L-aspartate + GTP = N(6)-(1,2-dicarboxyethyl)-AMP + GDP + phosphate + 2 H(+)
- GuaB, IMP dehydrogenase/GMP reductase (COG0516; EC 1.1.1.205): HME7025_RS03210 (WP_109322259.1, 489 aa)
  IMP + NAD(+) + H2O = XMP + NADH + H(+)
- GuaA1, GMP synthase, glutamine amidotransferase domain (COG0518; EC 6.3.5.2): HME7025_RS05610 (WP_109322686.1, 507 aa)
  XMP + L-glutamine + ATP + H2O = GMP + L-glutamate + AMP + diphosphate + 2 H(+)
- GuaA2, GMP synthase, PP-ATPase domain/subunit (COG0519; EC 6.3.5.2): HME7025_RS05610 (WP_109322686.1, 507 aa)
  XMP + L-glutamine + ATP + H2O = GMP + L-glutamate + AMP + diphosphate + 2 H(+)
Not found in this genome: PurT (COG0027), PurP (COG1759), PurO (COG3363)

Pathway or system: Purine biosynthesis.
